RNA processing > RNA surveillance > exosome complex > associated co-factor activities > exoribonuclease (Dis3/RRP44)
Arabidopsis thaliana, MapMan bin assignment (PLAZA 5.0)

Identifier: 16.4.1.2.2
Parent bin: RNA processing > RNA surveillance > exosome complex > associated co-factor activities

Genes assigned to this bin (1):
- EMB2763 (ribonuclease II family protein)
